Cell division > DNA replication > organelle machinery > single-stranded DNA (ssDNA) maintenance > ssDNA-binding protein (OSB)
Chenopodium quinoa, MapMan bin assignment (MapMan store resource 546)

Identifier: 13.1.6.5.2
Parent bin: Cell division > DNA replication > organelle machinery > single-stranded DNA (ssDNA) maintenance

Genes assigned to this bin (7):
aur62011944-ra, aur62021340-ra, aur62031373-ra, aur62031374-ra, aur62032259-ra, aur62033255-ra, aur62033887-ra
